Oxidoreductases: acting on the aldehyde or oxo group of donors (EC 1.2) in the metabolic network rhea_METJA of Methanocaldococcus jannaschii (strain ATCC 43067 / DSM 2661 / JAL-1 / JCM 10045 / NBRC 100440) (Methanococcus jannaschii)

- glutamyl-tRNA reductase: tRNA(Glu) + NADP(+) + (S)-4-amino-5-oxopentanoate <=> NADPH + L-Glutamyl-tRNA(Glu) [generic compartment 1]. Genes: hemA. EC 1.2.1.70
- pyruvate synthase: 2 oxidized [2Fe-2S]-[ferredoxin] + CoA + pyruvate <=> 2 reduced [2Fe-2S]-[ferredoxin] + acetyl-CoA + CO2 [generic compartment 1]. Genes: porA or porB or porC. EC 1.2.7.1
- 2-oxoglutarate synthase: 2 oxidized [2Fe-2S]-[ferredoxin] + CoA + 2-oxoglutarate <=> 2 reduced [2Fe-2S]-[ferredoxin] + succinyl-CoA + CO2 [generic compartment 1]. Genes: MJ_RS01465 or MJ_RS02845 or MJ_RS02840. EC 1.2.7.3
- formylmethanofuran dehydrogenase: 2 oxidized [2Fe-2S]-[ferredoxin] + N-formylmethanofuran + H2O <=> 2 reduced [2Fe-2S]-[ferredoxin] + methanofuran + CO2 [generic compartment 1]. Genes: MJ_RS06380 or fwdC. EC 1.2.7.12
- anaerobic carbon-monoxide dehydrogenase: 2 oxidized [2Fe-2S]-[ferredoxin] + CO + H2O <=> 2 reduced [2Fe-2S]-[ferredoxin] + CO2 [generic compartment 1]. Genes: cdhA or cooS. EC 1.2.7.4
- lactaldehyde dehydrogenase: NADH + (S)-lactate + 2 H(+) <=> NAD(+) + (S)-lactaldehyde + H2O [generic compartment 1]. Genes: MJ_RS07545. EC 1.2.1.22
- glyceraldehyde-3-phosphate dehydrogenase (NAD(P)(+)) (phosphorylating): (2R)-3-phospho-glyceroyl phosphate + NADH + H(+) <=> NAD(+) + D-glyceraldehyde 3-phosphate + phosphate [generic compartment 1]. Genes: MJ_RS06120. EC 1.2.1.59
- glyceraldehyde-3-phosphate dehydrogenase (NAD(P)(+)) (phosphorylating): (2R)-3-phospho-glyceroyl phosphate + NADPH + H(+) <=> NADP(+) + D-glyceraldehyde 3-phosphate + phosphate [generic compartment 1]. Genes: MJ_RS06120. EC 1.2.1.59
- N-acetyl-gamma-glutamyl-phosphate reductase: N-acetyl-L-glutamate 5-semialdehyde + NADP(+) + phosphate <=> NADPH + N-acetyl-L-glutamyl 5-phosphate + H(+) [generic compartment 1]. Genes: argC. EC 1.2.1.38
- aspartate-semialdehyde dehydrogenase: 4-phospho-L-aspartate + NADPH + H(+) <=> NADP(+) + L-aspartate 4-semialdehyde + phosphate [generic compartment 1]. Genes: asd. EC 1.2.1.11
